One subsystem of AGORA2 Eubacterium pyruvativorans KHPC4, a genome-scale metabolic model of Eubacterium pyruvativorans KHPC4, version 2.01: 7 reactions and 12 genes.

1. thiazole phosphate synthesis
   ATP + L-cysteine + 1-deoxy-D-xylulose 5-phosphate + L-tyrosine -> 4-Hydroxy-benzyl alcohol + 4-Methyl-5-(2-phosphoethyl)-thiazole + L-alanine + AMP + CO2 + H2O + H+ + Diphosphate  (cytosol)
   Genes: unknown genes and (BM268_RS10185 or BM268_RS01750 or BM268_RS04075 or BM268_RS08780 or BM268_RS02305 or BM268_RS01175 or BM268_RS08820) and unknown gene

2. thiamine-phosphate diphosphorylase, EC 2.5.1.3
   2-Methyl-4-amino-5-hydroxymethylpyrimidine diphosphate + 4-Methyl-5-(2-phosphoethyl)-thiazole + H+ -> Diphosphate + Thiamin monophosphate  (cytosol)
   Genes: BM268_RS02615

3. Thiamin Pyrophosphokinase (Ec 2.7.6.2)
   ATP + Thiamin -> AMP + H+ + Thiamine diphosphate  (cytosol)
   Genes: BM268_RS02945

4. thiaminase, EC 3.5.99.2
   H2O + Thiamin -> 4-Amino-5-hydroxymethyl-2-methylpyrimidine + 4-Methyl-5-(2-hydroxyethyl)-thiazole + H+  (cytosol)
   Genes: BM268_RS02220

5. hydroxymethylpyrimidine kinase (ATP), EC 2.7.1.49
   4-Amino-5-hydroxymethyl-2-methylpyrimidine + ATP -> 4-Amino-2-methyl-5-phosphomethylpyrimidine + ADP + H+  (cytosol)
   Genes: BM268_RS04600

6. phosphomethylpyrimidine kinase, EC 2.7.4.7
   4-Amino-2-methyl-5-phosphomethylpyrimidine + ATP -> 2-Methyl-4-amino-5-hydroxymethylpyrimidine diphosphate + ADP  (cytosol)
   Genes: BM268_RS04600

7. hydroxyethylthiazole kinase, EC 2.7.1.50
   4-Methyl-5-(2-hydroxyethyl)-thiazole + ATP -> 4-Methyl-5-(2-phosphoethyl)-thiazole + ADP + H+  (cytosol)
   Genes: BM268_RS05690

Subsystem: Thiamine metabolism